Coenzyme metabolism > iron-sulfur cluster assembly machinery > mitochondrial ISC system > assembly phase > adrenodoxin
Oryza sativa ssp. indica, MapMan bin assignment (PLAZA 5.0)

Identifier: 7.11.2.1.5
Parent bin: Coenzyme metabolism > iron-sulfur cluster assembly machinery > mitochondrial ISC system > assembly phase

Genes assigned to this bin (1):
- OsR498G0917531500.01
